Biotin biosynthesis in Winmispira thermophila DSM 6578

Class: Cofactor biosynthesis. Proteins placed by automatic annotation (unreviewed entries).

Sub-pathway: 7,8-diaminononanoate from 8-amino-7-oxononanoate (SAM route)
Step 1 of 1: adenosylmethionine--8-amino-7-oxononanoate transaminase (EC 2.6.1.62). Genes: bioA (Spith_0831, G0GBM8)
  (8S)-8-amino-7-oxononanoate + S-adenosyl-L-methionine = S-adenosyl-4-methylsulfanyl-2-oxobutanoate + (7R,8S)-7,8-diammoniononanoate [RHEA:16861]

Sub-pathway: biotin from 7,8-diaminononanoate
Step 1 of 2: dethiobiotin synthase (EC 6.3.3.3). Genes: bioD (Spith_0827, G0GBM4)
  (7R,8S)-7,8-diammoniononanoate + CO2 + ATP = (4R,5S)-dethiobiotin + ADP + phosphate + 3 H(+) [RHEA:15805]
  (7R,8S)-8-amino-7-(carboxyamino)nonanoate + ATP = (4R,5S)-dethiobiotin + ADP + phosphate + H(+) [RHEA:63684]
Step 2 of 2: biotin synthase (EC 2.8.1.6). Genes: bioB (Spith_1256, G0GEW5)
  (4R,5S)-dethiobiotin + (sulfur carrier)-SH + 2 reduced [2Fe-2S]-[ferredoxin] + 2 S-adenosyl-L-methionine = (sulfur carrier)-H + biotin + 2 5'-deoxyadenosine + 2 L-methionine + 2 oxidized [2Fe-2S]-[ferredoxin] [RHEA:22060]
